Sphingolipid metabolism in Cottoperca gobio

Class: Lipid metabolism. Proteins placed by automatic annotation (unreviewed entries).

Member: sphingomyelin phosphodiesterase (EC 3.1.4.12). Genes: smpd3 (A0A6J2PZA8)
  a sphingomyelin + H2O = phosphocholine + an N-acylsphing-4-enine + H(+) [RHEA:19253]
  an N-(acyl)-sphingosylphosphocholine + H2O = an N-acyl-sphingoid base + phosphocholine + H(+) [RHEA:45300]
  1-O-octadecyl-sn-glycero-3-phosphocholine + H2O = 1-O-octadecyl-sn-glycerol + phosphocholine + H(+) [RHEA:39923]
  a sphingosylphosphocholine + H2O = a sphingoid base + phosphocholine + H(+) [RHEA:45296]
  1-hexadecanoyl-sn-glycero-3-phosphocholine + H2O = 1-hexadecanoyl-sn-glycerol + phosphocholine + H(+) [RHEA:41119]
  N-(hexadecanoyl)-sphing-4-enine-1-phosphocholine + H2O = N-hexadecanoylsphing-4-enine + phosphocholine + H(+) [RHEA:45644]
  N-(15Z-tetracosenoyl)sphing-4-enine-1-phosphocholine + H2O = N-(15Z-tetracosenoyl)-sphing-4-enine + phosphocholine + H(+) [RHEA:45320]
  N-(tetracosanoyl)-sphing-4-enine-1-phosphocholine + H2O = N-tetracosanoyl-sphing-4-enine + phosphocholine + H(+) [RHEA:45324]
Member: sphingomyelin phosphodiesterase (EC 3.1.4.12). Genes: smpd5 (A0A6J2RDF7)
  a sphingomyelin + H2O = phosphocholine + an N-acylsphing-4-enine + H(+) [RHEA:19253]
  N-(hexadecanoyl)-sphing-4-enine-1-phosphocholine + H2O = N-hexadecanoylsphing-4-enine + phosphocholine + H(+) [RHEA:45644]
Member: ceramidase (EC 3.5.1.23). Genes: acer1 (A0A6J2PKJ1), acer2 (A0A6J2QBN0), acer3 (A0A6J2R330)
  an N-acylsphing-4-enine + H2O = sphing-4-enine + a fatty acid [RHEA:20856]
  N-(9Z-octadecenoyl)-sphing-4-enine + H2O = sphing-4-enine + (9Z)-octadecenoate [RHEA:41299]
  an N-acylsphinganine + H2O = sphinganine + a fatty acid [RHEA:33551]
Member. Genes: cers3a (A0A6J2P8X7), cers4a (A0A6J2PK29), cers5 (A0A6J2PP31), cers3b (A0A6J2PXD6), LOC115011230 (A0A6J2Q363), cers2a (A0A6J2QLI4), cers2b (A0A6J2R9X8), LOC115022640 (A0A6J2RF94), cers6 (A0A6J2RYZ9)
  sphinganine + octadecanoyl-CoA = N-(octadecanoyl)-sphinganine + CoA + H(+) [RHEA:36547]
Other members. Genes: sptssb (A0A6J2QV88), sptssa (A0A6J2S453)
